# Arginine biosynthesis - Paremcibacter congregatus
KEGG pathway ecog00220
Organism: Paremcibacter congregatus (Prokaryotes > Bacteria > Alphaproteobacteria > Paremcibacter)
The steps and any description are KEGG's general ones. This genome's genes are matched to them by orthology.
Class: Metabolism > Amino acid metabolism

Ornithine biosynthesis, glutamate => ornithine (module M00028, complete in this genome)
1. L-Glutamate => N-Acetyl-L-glutamate. Acetyl-CoA + L-Glutamate <=> CoA + N-Acetyl-L-glutamate (R00259, EC 2.3.1.1). Catalysed by glutamate N-acetyltransferase / amino-acid N-acetyltransferase: argJ (FIV45_17850).
2. N-Acetyl-L-glutamate => N-Acetyl-L-glutamate 5-phosphate. ATP + N-Acetyl-L-glutamate <=> ADP + N-Acetyl-L-glutamate 5-phosphate (R02649, EC 2.7.2.8). Catalysed by acetylglutamate kinase: argB (FIV45_03665).
3. N-Acetyl-L-glutamate 5-phosphate => N-Acetyl-L-glutamate 5-semialdehyde. N-Acetyl-L-glutamate 5-semialdehyde + Orthophosphate + NADP+ <=> N-Acetyl-L-glutamate 5-phosphate + NADPH + H+ (R03443, EC 1.2.1.38). Catalysed by N-acetyl-gamma-glutamyl-phosphate reductase: FIV45_13555.
4. N-Acetyl-L-glutamate 5-semialdehyde => N-Acetylornithine. N-Acetylornithine + 2-Oxoglutarate <=> N-Acetyl-L-glutamate 5-semialdehyde + L-Glutamate (R02283, EC 2.6.1.11). Catalysed by acetylornithine/N-succinyldiaminopimelate aminotransferase: FIV45_06365.
5. N-Acetylornithine => L-Ornithine. N-Acetylornithine + H2O <=> Acetate + L-Ornithine (R00669, EC 3.5.1.16). Catalysed by acetylornithine deacetylase: argE (FIV45_06340). Alternatively: N-Acetylornithine + L-Glutamate <=> L-Ornithine + N-Acetyl-L-glutamate (R02282, EC 2.3.1.35). Catalysed by glutamate N-acetyltransferase / amino-acid N-acetyltransferase: argJ.

Arginine biosynthesis, ornithine => arginine (module M00844, complete in this genome)
1. Carbamoyl phosphate + L-Ornithine => L-Citrulline. Carbamoyl phosphate + L-Ornithine <=> Orthophosphate + L-Citrulline (R01398, EC 2.1.3.3). Catalysed by ornithine carbamoyltransferase: argF (FIV45_06360).
2. L-Citrulline + L-Aspartate => N-(L-Arginino)succinate. ATP + L-Citrulline + L-Aspartate <=> AMP + Diphosphate + N-(L-Arginino)succinate (R01954, EC 6.3.4.5). Catalysed by argininosuccinate synthase: FIV45_08560.
3. N-(L-Arginino)succinate => L-Arginine + Fumarate. N-(L-Arginino)succinate <=> Fumarate + L-Arginine (R01086, EC 4.3.2.1). Catalysed by argininosuccinate lyase: argH (FIV45_15600).

Ornithine-ammonia cycle (module M00978, partly present)
1. Ammonia => L-Glutamine. ATP + L-Glutamate + Ammonia <=> ADP + Orthophosphate + L-Glutamine (R00253, EC 6.3.1.2). Catalysed by glutamine synthetase: FIV45_11450, glnA (FIV45_13200).
2. L-Glutamine => Carbamoyl phosphate. 2 ATP + L-Glutamine + HCO3- + H2O <=> 2 ADP + Orthophosphate + L-Glutamate + Carbamoyl phosphate (R00575, EC 6.3.5.5). Catalysed by carbamoyl-phosphate synthase large subunit: carB (FIV45_02090); carbamoyl-phosphate synthase small subunit: carA (FIV45_02095).
3. Carbamoyl phosphate => L-Citrulline. Reaction R01398 (argF), as in step 1 of module M00844.
4. L-Citrulline => N-(L-Arginino)succinate. Reaction R01954 (FIV45_08560), as in step 2 of module M00844.
5. N-(L-Arginino)succinate => L-Arginine. Reaction R01086 (argH), as in step 3 of module M00844.
6. L-Arginine => CO2 + Ammonia. Reaction R13308. No gene is listed for this step.

Further reactions
- N-Acetyl-L-citrulline => L-Citrulline. N-Acetyl-L-citrulline + H2O <=> Acetate + L-Citrulline (R09107, EC 3.5.1.16). Catalysed by acetylornithine deacetylase: argE.
- L-Arginine => L-Ornithine + Urea. L-Arginine + H2O <=> L-Ornithine + Urea (R00551, EC 3.5.3.1). Catalysed by arginase: rocF (FIV45_09550).
- L-Glutamate <=> Ammonia. L-Glutamate + NAD+ + H2O <=> 2-Oxoglutarate + Ammonia + NADH + H+ (R00243, EC 1.4.1.2). Catalysed by glutamate dehydrogenase: FIV45_18095.
- L-Glutamine => Ammonia. L-Glutamine + H2O <=> L-Glutamate + Ammonia (R00256, EC 3.5.1.2, 6.3.5.5). Catalysed by glutaminase: FIV45_07385; carbamoyl-phosphate synthase large subunit: carB; carbamoyl-phosphate synthase small subunit: carA; phosphoribosylformylglycinamidine synthase subunit PurQ / glutaminase: purQ (FIV45_10570).
- 2-Oxoglutarate => L-Glutamate. L-Aspartate + 2-Oxoglutarate <=> Oxaloacetate + L-Glutamate (R00355, EC 2.6.1.1). Catalysed by aspartate aminotransferase: FIV45_07795.

Modules complete in this genome
- Ornithine biosynthesis, glutamate => ornithine (M00028)
- Arginine biosynthesis, ornithine => arginine (M00844)
